LPS O-antigen biosynthesis in Thiosulfatimonas sediminis

Class: Bacterial outer membrane biogenesis. Proteins placed by automatic annotation (unreviewed entries).

Member: dTDP-4-dehydrorhamnose reductase (EC 1.1.1.133). Genes: THMIRHAS_15340 (A0A6F8PVK3)
  dTDP-beta-L-rhamnose + NADP(+) = dTDP-4-dehydro-beta-L-rhamnose + NADPH + H(+) [RHEA:21796]
